Organism: Vigna angularis
Source: PlantRegMap
Method: promoter motif matches that lie in conserved elements or pass the FunTFBS conservation filter

Targets with a functional binding site (FunTFBS) (52):
Vang0002ss01580, Vang0002ss01590, Vang0005s00110, Vang0021ss02760, Vang0026ss00500, Vang0039ss00500, Vang0041ss00290, Vang0057ss00050, Vang0064ss00610, Vang0069ss00310, Vang0110s00070, Vang0114s00140, Vang0145s00150, Vang0196s00210, Vang01g01000, Vang01g01250, Vang01g04560, Vang01g06290, Vang01g14490, Vang01g16540, Vang02g03490, Vang0309s00010, Vang05g03110, Vang05g04460, Vang05g06620,
Vang06g02330, Vang06g03670, Vang06g07300, Vang06g12140, Vang06g12150, Vang06g14780, Vang06g15010, Vang06g16180, Vang06g16710, Vang06g21480, Vang0717s00020, Vang07g03510, Vang07g06710, Vang07g07550, Vang0805s00020, Vang0842s00010, Vang08g03730, Vang08g03890, Vang09g01180, Vang09g03760, Vang10g02490, Vang11g01320, Vang11g04800, Vang11g06520, Vang11g07920,
Vang11g09190, Vang11g13760

Targets with a motif in a conserved element (242):
Vang05g03270, Vang07g05460, Vang05g09110, Vang0864s00020, Vang0069ss00740, Vang09g05540, Vang07g03030, Vang07g08350, Vang06g11560, Vang06g05790, Vang03g09900, Vang02g00550, Vang0857s00070, Vang03g02900, Vang0062ss00190, Vang0070s00210, Vang11g09120, Vang0032ss02240, Vang06g19630, Vang03g06390, Vang0017s00010, Vang01g18830, Vang07g01290, Vang0004ss01230, Vang0062ss00660,
Vang06g24550, Vang11g14660, Vang0346s00100, Vang08g01980, Vang11g09480, Vang0164s00060, Vang0032ss02250, Vang01g18220, Vang0335s00060, Vang03g09470, Vang02g04290, Vang04g06910, Vang0530s00060, Vang0027ss00960, Vang06g09870, Vang11g10370, Vang0069ss01920, Vang0159s00150, Vang0022ss04840, Vang06g00760, Vang05g04040, Vang11g06900, Vang01g05790, Vang0939s00010, Vang0831s00020,
Vang0173s00150, Vang11g10830, Vang0022ss03140, Vang06g25000, Vang0041s00280, Vang0182s00500, Vang0407s00070, Vang02g08570, Vang10g00260, Vang09g01730, Vang11g02030, Vang0017s01070, Vang0364s00160, Vang01g12060, Vang04g04580, Vang0335s00080, Vang06g07380, Vang11g04900, Vang04g04650, Vang06g02630, Vang0968s00010, Vang06g00230, Vang0084s00100, Vang06g10700, Vang05g05850,
Vang0364s00150, Vang06g25220, Vang0372s00150, Vang0155s00270, Vang07g08420, Vang03g12980, Vang01g08740, Vang11g06440, Vang04g00270, Vang1053s00020, Vang06g03080, Vang01g06940, Vang10g01370, Vang04g08710, Vang03g03530, Vang11g14370, Vang06g24790, Vang06g04770, Vang0134s00090, Vang06g09170, Vang06g23740, Vang1340s00010, Vang11g01860, Vang0569s00020, Vang11g08500,
Vang03g05380, Vang11g13640, Vang11g15720, Vang11g15370, Vang10g04600, Vang03g07500, Vang0010ss02850, Vang05g01610, Vang02g09080, Vang0205s00170, Vang0750s00040, Vang0748s00010, Vang06g22330, Vang11g13510, Vang08g04160, Vang07g06840, Vang06g04300, Vang0191s00140, Vang05g10220, Vang04g03420, Vang04g01890, Vang03g07010, Vang03g18350, Vang11g04990, Vang0268s00260,
Vang0021ss00560, Vang10g03890, Vang11g17180, Vang0566s00030, Vang01g03810, Vang02g05750, Vang04g15680, Vang07g04970, Vang0584s00010, Vang05g03610, Vang0172s00360, Vang10g00800, Vang11g12050, Vang01g12630, Vang03g01330, Vang01g17800, Vang0156s00190, Vang0039ss00140, Vang04g03920, Vang04g13470, Vang0004ss00940, Vang04g17830, Vang08g02260, Vang10g06230, Vang0039ss00220,
Vang0162s00140, Vang0254s00070, Vang02g14430, Vang02g11990, Vang11g07290, Vang03g02950, Vang11g14890, Vang0013ss00660, Vang07g01090, Vang03g06620, Vang07g03250, Vang06g18030, Vang09g00980, Vang02g01380, Vang0326s00020, Vang0039ss01590, Vang04g08760, Vang0238s00100, Vang0026ss00110, Vang01g05220, Vang0032ss01450, Vang0076s00600, Vang0184s00250, Vang0069ss01770, Vang02g14650,
Vang06g19170, Vang06g06990, Vang0041s00270, Vang0309s00170, Vang0404s00100, Vang11g14120, Vang0697s00060, Vang08g03720, Vang0032ss02200, Vang0065s00240, Vang04g14830, Vang0483s00030, Vang01g04390, Vang10g02130, Vang0017s00950, Vang01g08500, Vang04g12840, Vang0041ss00140, Vang0575s00010, Vang06g02240, Vang07g06980, Vang0137s00120, Vang01g07690, Vang0069ss02180, Vang04g13690,
Vang03g10110, Vang11g04930, Vang0126s00330, Vang06g01120, Vang04g12070, Vang0478s00070, Vang05g02620, Vang11g18030, Vang05g08570, Vang11g14930, Vang0027ss00130, Vang06g24060, Vang10g03400, Vang11g11120, Vang01g08380, Vang01g01720, Vang0064ss00670, Vang01g04680, Vang0039ss01500, Vang11g09770, Vang01g18180, Vang03g11080, Vang0908s00010, Vang03g02510, Vang10g03370,
Vang08g00910, Vang04g03800, Vang0197s00200, Vang0968s00050, Vang06g08700, Vang0057ss02130, Vang01g02930, Vang0771s00020, Vang01g12650, Vang01g01040, Vang0017s00590, Vang0196s00120, Vang11g09590, Vang11g10130, Vang0022ss02590, Vang02g04450, Vang04g16100

Regulon: Vang04g06080 targets
